Organism: Microcebus murinus. Proteins placed by automatic annotation (unreviewed entries).

Member: protein xylosyltransferase (EC 2.4.2.26). Genes: XYLT1 (A0A8B7WQH7), XYLT2 (A0A8C5V0F2)
  L-seryl-[protein] + UDP-alpha-D-xylose = 3-O-(beta-D-xylosyl)-L-seryl-[protein] + UDP + H(+) [RHEA:50192]

Pathway: chondroitin sulfate biosynthesis (glycan metabolism) in Microcebus murinus.
